Organism: Quercus lobata
Source: MapMan bin assignment (PLAZA 5.0)

Genes assigned to this bin (2):
- BSL1 (BRI1 suppressor 1 (BSU1)-like 1)
- QL93p2003_0005

MapMan bin: Phytohormone action > brassinosteroid > perception and signal transduction > protein phosphatase (BSU/BSL)
Identifier: 11.3.2.2
Parent bin: Phytohormone action > brassinosteroid > perception and signal transduction
